One subsystem of AGORA2 Brochothrix thermosphacta DSM 20171, a genome-scale metabolic model of Brochothrix thermosphacta DSM 20171, version 2.01: 8 reactions and 10 genes.

- L-arabinitol + NADP+ ⇌ L-arabinose + H+ + NADPH in the cytosol. L-arabinitol:NADP oxidoreductase (EC 1.1.1.21), encoded by g.240107.CDS.1870 or g.240107.CDS.2026 or g.240107.CDS.1968 or g.240107.CDS.1789.
- L-arabinose ⇌ L-Ribulose in the cytosol. L-arabinose isomerase (EC 5.3.1.4), encoded by g.240107.CDS.2298.
- D-ribose ⇌ D-ribulose in the cytosol. D ribose aldose ketose isomerase, encoded by g.240107.CDS.182.
- ATP + D-ribulose 5-phosphate(2-) ⇌ ADP + H+ + D-Ribulose 1,5-bisphosphate in the cytosol. ATP:D-ribulose-5-phosphate 1-phosphotransferase (EC 2.7.1.19), encoded by g.240107.CDS.744.
- L-Ribulose 5-phosphate ⇌ L-Xylulose 5-phosphate in the cytosol. L-ribulose-5-phosphate 3-epimerase (EC 5.1.3.22, 5.-.-.-), encoded by g.240107.CDS.803.
- L-Ribulose 5-phosphate ⇌ D-xylulose 5-phosphate(2-) in the cytosol. L-ribulose-phosphate 4-epimerase (EC 5.1.3.4), no gene assigned.
- H2O + 2 NAD+ + UDPglucose ⇌ 3 H+ + 2 NADH + UDP-D-glucuronate in the cytosol. UDPglucoseNAD+ oxidoreductase (EC 1.1.1.22), encoded by g.240107.CDS.1987.
- aldehydo-D-xylose ⇌ D-xylulose in the cytosol. xylose isomerase (EC 5.3.1.5), encoded by g.240107.CDS.2017.

Genes: g.240107.CDS.1870, g.240107.CDS.2026, g.240107.CDS.1968, g.240107.CDS.1789, g.240107.CDS.2298, g.240107.CDS.182, g.240107.CDS.744, g.240107.CDS.803, g.240107.CDS.1987, g.240107.CDS.2017

Subsystem: Pentose and glucuronate interconversions